Nitrogen metabolism in Cordyceps fumosorosea ARSEF 2679

Class: Energy metabolism. Proteins placed by automatic annotation (unreviewed entries).

Member: glutamate synthase (NADH) (EC 1.4.1.14). Genes: ISF_09292 (A0A162K1M7)
  2 L-glutamate + NAD(+) = L-glutamine + 2-oxoglutarate + NADH + H(+) [RHEA:13753]
